L-asparagine biosynthesis in Johnsonella ignava ATCC 51276

Class: Amino-acid biosynthesis. Proteins placed by automatic annotation (unreviewed entries).

Sub-pathway: L-asparagine from L-aspartate (ammonia route)
Step 1 of 1: aspartate--ammonia ligase (EC 6.3.1.1). Genes: asnA (HMPREF9333_01371, G5GII1)
  L-aspartate + NH4(+) + ATP = L-asparagine + AMP + diphosphate + H(+) [RHEA:11372]
